Organism: Solanum tuberosum
Source: MapMan bin assignment (Mercator4 v7, UniTato)

Cofactor *(WAPL) (1):
Soltu.DM.02G017960

Cofactor *(PDS5a/c/d/e) (7):
Soltu.DM.03G031000, Soltu.DM.03G031060, Soltu.DM.03G031140, Soltu.DM.06G019670, Soltu.DM.06G024190, Soltu.DM.06G024230, Soltu.DM.11G000100

Cofactor *(PDS5b) (1):
Soltu.DM.06G017490

N-acetyltransferase cofactor *(CTF7) (2):
Soltu.DM.01G050180, Soltu.DM.01G002970

MapMan bin: Cell division > cell cycle organisation > sister chromatid separation > cohesin establishment
Identifier: 12.2.5.3
Parent bin: Cell division > cell cycle organisation > sister chromatid separation
Child terms with annotated genes: Cell division > cell cycle organisation > sister chromatid separation > cohesin establishment > cohesin cofactor *(WAPL) (1); Cell division > cell cycle organisation > sister chromatid separation > cohesin establishment > cohesin cofactor *(PDS5a/c/d/e) (7); Cell division > cell cycle organisation > sister chromatid separation > cohesin establishment > cohesin cofactor *(PDS5b) (1); Cell division > cell cycle organisation > sister chromatid separation > cohesin establishment > N-acetyltransferase cohesin cofactor *(CTF7) (2)
